One subsystem of EMBL GEMs Photobacterium profundum SS9, a genome-scale metabolic model of Photobacterium profundum SS9: 16 reactions and 25 genes.
The model file names no subsystems; reactions are grouped by the subsystem or pathway that their identifiers have in BiGG, VMH, KEGG or MetaCyc, so a group may be only a fragment of its pathway.

1. 4-(2-Aminoethyl)-1,2-benzenediol:oxygen oxidoreductase(deaminating)(flavin-containing), EC 1.4.99.4
   Dopamine + H2O + O2 -> 3,4-Dihydroxyphenylacetaldehyde + Hydrogen peroxide + Ammonium  (periplasm)

2. Allantoinase, EC 3.5.2.5
   Allantoin + H2O -> Allantoate + H+  (cytosol)
   Genes: WP_011218013.1 or WP_011218268.1 or WP_011218939.1

3. Carbamate kinase, EC 2.7.2.2
   ATP + CO2 + Ammonium <-> ADP + Carbamoyl phosphate + 2 H+  (cytosol)
   Genes: WP_011217263.1 or WP_011218692.1

4. GLYCL 2, EC 2.1.2.10
   CO2 + 5,10-Methylenetetrahydrofolate + NADH + Ammonium -> Glycine + NAD+ + 5,6,7,8-Tetrahydrofolate  (cytosol)
   Genes: WP_041395231.1

5. NADH:flavorubredoxin oxidoreductase, EC 1.7.1.14
   H+ + NADH + 2 Nitric oxide -> H2O + Nitrous oxide + NAD+  (cytosol)
   Genes: WP_011217886.1 and WP_011217887.1

6. Nitrous oxide reductase (nadh), EC 1.7.99.6
   H+ + Nitrous oxide + NADH -> H2O + NAD+ + Nitrogen  (cytosol)
   Genes: WP_011221885.1

7. Nitrate reductase (Ubiquinol-8)
   Ubiquinol-8 [cytosol] + Nitrate [periplasm] -> Ubiquinone-8 [cytosol] + H2O [periplasm] + Nitrite [periplasm]
   Genes: (WP_011218729.1 and WP_041393923.1 and WP_041394329.1) or (WP_011218729.1 and WP_011220737.1 and WP_011220738.1 and WP_041393923.1 and WP_041394329.1) or (WP_011220737.1 and WP_011220738.1 and WP_041393923.1 and WP_041393924.1 and WP_041394329.1)

8. Nitrite Reductase (Ubiquinole-8, periplasm)
   3 Ubiquinol-8 [cytosol] + 2 H+ [periplasm] + Nitrite [periplasm] -> 3 Ubiquinone-8 [cytosol] + 2 H2O [periplasm] + Ammonium [periplasm]
   Genes: WP_011218000.1 and WP_011218001.1 and WP_011218002.1 and WP_081470374.1

9. Nitrite Reductase (Menaquinole-8, periplasm)
   3 Menaquinol 8 [cytosol] + 2 H+ [periplasm] + Nitrite [periplasm] -> 3 Menaquinone 8 [cytosol] + 2 H2O [periplasm] + Ammonium [periplasm]
   Genes: WP_011218000.1 and WP_011218001.1 and WP_011218002.1 and WP_081470374.1

10. Nitrate reductase (Menaquinol-8) (periplasm), EC 1.7.99.4
   Menaquinol 8 [cytosol] + Nitrate [periplasm] -> Menaquinone 8 [cytosol] + H2O [periplasm] + Nitrite [periplasm]
   Genes: (WP_011218729.1 and WP_041393923.1 and WP_041394329.1) or (WP_041393923.1 and WP_041393924.1 and WP_041394329.1)

11. Nitric oxide dioxygenase, EC 1.14.12.17
   NADH + 2 Nitric oxide + 2 O2 -> H+ + NAD+ + 2 Nitrate  (cytosol)
   Genes: WP_011219887.1 or WP_011220293.1

12. Ferredoxin-nitrate reductase, EC 1.7.7.2
   2 H+ + Nitrate + 2 Reduced ferredoxin -> H2O + Nitrite + 2 Oxidized ferredoxin  (cytosol)
   Genes: WP_011219190.1

13. Nitric oxide dioxygenase, EC 1.14.12.17
   NADPH + 2 Nitric oxide + 2 O2 -> H+ + NADP+ + 2 Nitrate  (cytosol)
   Genes: WP_011219887.1 or WP_011220293.1

14. Nitric Oxide reductase (cytochrome b) periplasmic
   Menaquinol 8 [cytosol] + 2 Nitric oxide [periplasm] -> Menaquinone 8 [cytosol] + H2O [periplasm] + Nitrous oxide [periplasm]
   Genes: WP_011221118.1

15. Tyramine:oxygen oxidoreductase(deaminating)(flavin-containing) (periplasm), EC 1.4.99.4
   H2O + O2 + Tyramine -> 4-Hydroxyphenylacetaldehyde + Hydrogen peroxide + Ammonium  (periplasm)

16. Ureidoglycolate hydrolase, EC 3.5.3.19
   2 H+ + H2O + (-)-Ureidoglycolate -> CO2 + Glyoxylate + 2 Ammonium  (cytosol)
   Genes: WP_011218936.1 or WP_011219849.1

Genes: WP_011218013.1, WP_011218268.1, WP_011218939.1, WP_011217263.1, WP_011218692.1, WP_041395231.1, WP_011221885.1, WP_011219190.1, WP_011217886.1, WP_011217887.1, WP_011218729.1, WP_041393923.1, WP_041394329.1, WP_011220737.1, WP_011220738.1, WP_041393924.1, WP_011219887.1, WP_011220293.1, WP_011221118.1, WP_011218000.1, WP_011218001.1, WP_011218002.1, WP_081470374.1, WP_011218936.1, WP_011219849.1

Subsystem: Nitrogen metabolism